Organism: Malaciobacter pacificus. Proteins placed by automatic annotation (unreviewed entries).

Other members. Genes: nirB (APAC_2342, A0A5C2HG57)

Pathway: nitrate reduction (assimilation) (nitrogen metabolism) in Malaciobacter pacificus.
